Organism: Galdieria sulphuraria
Source: MapMan bin assignment (Mercator4 X4, Ensembl Plants 39)

Genes assigned to this bin (1):
- Gasu_40330

MapMan bin: RNA biosynthesis > organelle machineries > RNA polymerase activities > plastid-encoded RNA polymerase (PEP) complex > core components > RpoA core component
Identifier: 15.9.1.2.1.1
Parent bin: RNA biosynthesis > organelle machineries > RNA polymerase activities > plastid-encoded RNA polymerase (PEP) complex > core components
